Complex: Predicted complex CYP51A1-OR10H1-RLBP1-SLC44A1 and others
Organism: Homo sapiens
Complex Portal accession: CPX-14471

Components:
- RLBP1 (Retinaldehyde-binding protein 1, UniProt P12271)
- CYP51A1 (Lanosterol 14-alpha demethylase, UniProt Q16850)
- XKR6 (XK-related protein 6, UniProt Q5GH73)
- SLC44A1 (Choline transporter-like protein 1, UniProt Q8WWI5)
- OR10H1 (Olfactory receptor 10H1, UniProt Q9Y4A9)

hu.MAP: huMAP3_11288.1
Evidence: machine learning method evidence used in automatic assertion (ECO:0008004)